Phenylalanine metabolism in Psychrobacter cryohalolentis (strain K5)
Subsystem of Path2Models BMID000000141879, a genome-scale metabolic model of Psychrobacter cryohalolentis (strain K5). It holds 19 reactions and 27 genes.
The model assigns no subsystems; reactions are grouped by the KEGG pathway of their KEGG reaction, so a group may be only a fragment of its pathway. Arrows are two-way because the pipeline did not curate directions.

- CO(2) + (2-hydroxyphenyl)acetate ⇌ keto-phenylpyruvate + dioxygen in the intracellular. Phenylpyruvate:oxygen oxidoreductase (hydroxylating,decarboxylating) (EC 1.13.11.27), encoded by hppD [Pcryo_1555] or MetaCyc_GHE9_1587_MONOMER. KEGG R01372.
- H2O + dioxygen + phenylethylamine ⇌ NH4(+) + hydrogen peroxide + phenylacetaldehyde in the intracellular. Phenethylamine:oxygen oxidoreductase (deaminating) (EC 1.4.3.21, 1.4.3.22, 1.4.3.4, 1.4.3.6), encoded by PCRYO_RS05815 [Pcryo_1131]. KEGG R02613.
- H2O + D-phenylalanine zwitterion + an oxidized electron acceptor ⇌ NH4(+) + keto-phenylpyruvate + AH2 in the intracellular. D-phenylalanine:acceptor oxidoreductase (deaminating) (EC 1.4.99.1), encoded by PCRYO_RS00855 [Pcryo_0168] or PCRYO_RS04650 [Pcryo_0900] or PCRYO_RS05250 [Pcryo_1018] or PCRYO_RS06250 [Pcryo_1218]. KEGG R01374.
- H(+) + H2O + 2-phenylacetamide ⇌ H(+) + NH4(+) + phenylacetate in the intracellular. 2-phenylacetamide amidohydrolase (EC 3.5.1.4), encoded by PCRYO_RS02245 [Pcryo_0431]. KEGG R02540.
- H2O + NAD(+) + L-phenylalanine ⇌ H(+) + NADH(2-) + NH4(+) + keto-phenylpyruvate in the intracellular. L-phenylalanine:NAD+ oxidoreductase (deaminating) (EC 1.4.1.20, 1.4.1.9), encoded by PCRYO_RS03840 [Pcryo_0738] or hisC [Pcryo_1205] or PCRYO_RS07930 [Pcryo_1557] or hisC [Pcryo_2191]. KEGG R00688.
- H(+) + NADH(2-) + 3-oxoadipyl-CoA(5-) ⇌ 3-hydroxyadipyl-CoA + NAD(+) in the intracellular. (S)-3-hydroxyacyl-CoA:NAD+ oxidoreductase (EC 1.1.1.157, 1.1.1.35), encoded by PCRYO_RS06335 [Pcryo_1235] or PCRYO_RS07850 [Pcryo_1539] or fadB [Pcryo_2227] or MetaCyc_GHE9_1571_MONOMER or MetaCyc_GHE9_2271_MONOMER. KEGG R06941.
- H2O + 2,3-didehydroadipoyl-CoA ⇌ 3-hydroxyadipyl-CoA in the intracellular. (3S)-3-hydroxyacyl-CoA hydro-lyase (EC 4.2.1.17), encoded by PCRYO_RS07850 [Pcryo_1539] or fadB [Pcryo_2227]. KEGG R06942.
- H(+) + NADH(2-) + acetyl-CoA(4-) ⇌ CoA + acetaldehyde + NAD(+) in the intracellular. acetaldehyde:NAD+ oxidoreductase (CoA-acetylating) (EC 1.2.1.10), encoded by MetaCyc_GHE9_850_MONOMER or MetaCyc_GHE9_923_MONOMER or MetaCyc_GHE9_1045_MONOMER or MetaCyc_GHE9_1115_MONOMER or MetaCyc_GHE9_1854_MONOMER or MetaCyc_GHE9_1899_MONOMER. KEGG R00228.
- H2O + dioxygen + L-phenylalanine ⇌ NH4(+) + keto-phenylpyruvate + hydrogen peroxide in the intracellular. L-Phenylalanine:oxygen oxidoreductase (deaminating) (EC 1.4.3.2), encoded by PCRYO_RS03840 [Pcryo_0738] or hisC [Pcryo_1205] or PCRYO_RS07930 [Pcryo_1557] or hisC [Pcryo_2191]. KEGG R00689.
- 2-oxoglutarate + L-phenylalanine ⇌ keto-phenylpyruvate + L-glutamate in the intracellular. L-Phenylalanine:2-oxoglutarate aminotransferase (EC 2.6.1.1, 2.6.1.24, 2.6.1.42, 2.6.1.5, 2.6.1.57, 2.6.1.58, 2.6.1.60, 2.6.1.7, 2.6.1.9), encoded by PCRYO_RS07930 [Pcryo_1557] or PCRYO_RS03840 [Pcryo_0738] or hisC [Pcryo_1205] or hisC [Pcryo_2191] or MetaCyc_GHE9_1589_MONOMER. KEGG R00694.
- pyruvate + L-phenylalanine ⇌ keto-phenylpyruvate + L-alanine zwitterion in the intracellular. L-phenylalanine:pyruvate aminotransferase (EC 2.6.1.58), encoded by PCRYO_RS03840 [Pcryo_0738] or hisC [Pcryo_1205] or PCRYO_RS07930 [Pcryo_1557] or hisC [Pcryo_2191]. KEGG R00692.
- diphosphate(3-) + AMP + phenylacetyl-CoA(4-) ⇌ CoA + ATP + phenylacetate in the intracellular. Phenylacetate:CoA ligase (EC 6.2.1.-, 6.2.1.30), no gene assigned. KEGG R02539.
- 5,6,7,8-tetrahydrobiopterin + dioxygen + L-phenylalanine ⇌ H2O + D-erythro-7,8-dihydrobiopterin + L-tyrosine zwitterion in the intracellular. L-Phenylalanine,tetrahydrobiopterin:oxygen oxidoreductase (4-hydroxylating) (EC 1.14.16.1), encoded by phhA [Pcryo_1554]. KEGG R01795.
- H2O + 2-(1,2-epoxy-1,2-dihydrophenyl)acetyl-CoA + NADP(+) ⇌ H(+) + dioxygen + phenylacetyl-CoA(4-) + NADPH in the intracellular. phenylacetyl-CoA:oxygen oxidoreductase (1,2-epoxidizing) (EC 1.14.13.149), no gene assigned. KEGG R09838.
- oxepin-CoA ⇌ 2-(1,2-epoxy-1,2-dihydrophenyl)acetyl-CoA in the intracellular. 2-(1,2-epoxy-1,2-dihydrophenyl)acetyl-CoA isomerase (EC 5.3.3.18), encoded by PCRYO_RS03900 [Pcryo_0750] or MetaCyc_GHE9_777_MONOMER. KEGG R09837.
- CoA + 3-oxoadipyl-CoA(5-) ⇌ acetyl-CoA(4-) + succinyl-CoA(5-) in the intracellular. Succinyl-CoA:acetyl-CoA C-acyltransferase (EC 2.3.1.-, 2.3.1.16, 2.3.1.174), encoded by fadA [Pcryo_2226]. KEGG R00829.
- CoA + 3-oxo-5,6-dehydrosuberyl-CoA ⇌ acetyl-CoA(4-) + 2,3-didehydroadipoyl-CoA in the intracellular. R09839, encoded by PCRYO_RS03900 [Pcryo_0750]. KEGG R09839.
- H2O + oxepin-CoA ⇌ 3-oxo-5,6-dehydrosuberyl-CoA semialdehyde in the intracellular. 2-oxepin-2(3H)-ylideneacetyl-CoA hydrolyase (EC 3.7.1.16), no gene assigned. KEGG R09836.
- H2O + 3-oxo-5,6-dehydrosuberyl-CoA semialdehyde + NADP(+) ⇌ 2 H(+) + 3-oxo-5,6-dehydrosuberyl-CoA + NADPH in the intracellular. 3-oxo-5,6-dehydrosuberyl-CoA semialdehyde:NADP+ oxidoreductase (EC 1.17.1.7), no gene assigned. KEGG R09820.

Genes: PCRYO_RS05815, hppD, MetaCyc_GHE9_1587_MONOMER, PCRYO_RS07930, PCRYO_RS03840, hisC, MetaCyc_GHE9_1589_MONOMER, PCRYO_RS00855, PCRYO_RS04650, PCRYO_RS05250, PCRYO_RS06250, PCRYO_RS02245, phhA, PCRYO_RS03900, MetaCyc_GHE9_777_MONOMER, PCRYO_RS06335, PCRYO_RS07850, fadB, MetaCyc_GHE9_1571_MONOMER, MetaCyc_GHE9_2271_MONOMER, fadA, MetaCyc_GHE9_850_MONOMER, MetaCyc_GHE9_923_MONOMER, MetaCyc_GHE9_1045_MONOMER, MetaCyc_GHE9_1115_MONOMER, MetaCyc_GHE9_1854_MONOMER, MetaCyc_GHE9_1899_MONOMER